A KEGG organism pathway
Organism: Vitreoscilla sp. C1 (Prokaryotes > Bacteria > Betaproteobacteria > Vitreoscilla)
Derived from the reference map by orthology, which does not show that the pathway is active here.

## Reaction sequence 1
1. Pyruvate + Thiamin diphosphate => 2-(alpha-Hydroxyethyl)thiamine diphosphate. Pyruvate + Thiamin diphosphate <=> 2-(alpha-Hydroxyethyl)thiamine diphosphate + CO2 (R00014, EC 1.2.4.1). Catalysed by pyruvate dehydrogenase E1 component: ADP71_19450.
2. 2-(alpha-Hydroxyethyl)thiamine diphosphate + Enzyme N6-(lipoyl)lysine <=> [Dihydrolipoyllysine-residue acetyltransferase] S-acetyldihydrolipoyllysine + Thiamin diphosphate (R03270, EC 1.2.4.1). Catalysed by pyruvate dehydrogenase E1 component: ADP71_19450.
3. [Dihydrolipoyllysine-residue acetyltransferase] S-acetyldihydrolipoyllysine => Acetyl-CoA + Enzyme N6-(dihydrolipoyl)lysine. Acetyl-CoA + Enzyme N6-(dihydrolipoyl)lysine <=> CoA + [Dihydrolipoyllysine-residue acetyltransferase] S-acetyldihydrolipoyllysine (R02569, EC 2.3.1.12). Catalysed by pyruvate dehydrogenase E2 component (dihydrolipoyllysine-residue acetyltransferase): ADP71_19440.
- Alternative to steps 1-3: Pyruvate => Acetyl-CoA. Pyruvate + CoA + NAD+ <=> Acetyl-CoA + CO2 + NADH + H+ (R00209, EC 1.2.1.104). Catalysed by pyruvate dehydrogenase E1 component: ADP71_19450; dihydrolipoyl dehydrogenase: ADP71_19400, ADP71_26130, ADP71_26560; pyruvate dehydrogenase E2 component (dihydrolipoyllysine-residue acetyltransferase): ADP71_19440.
4. Enzyme N6-(dihydrolipoyl)lysine <=> Enzyme N6-(lipoyl)lysine. Enzyme N6-(dihydrolipoyl)lysine + NAD+ <=> Enzyme N6-(lipoyl)lysine + NADH + H+ (R07618, EC 1.8.1.4). Catalysed by dihydrolipoyl dehydrogenase: ADP71_19400, ADP71_26130, ADP71_26560.

## Reaction sequence 2
1. Octanoyl-[acp] => [Lipoyl-carrier protein E2]-N6-octanoyl-L-lysine. Octanoyl-[acp] + Lipoyl-carrier protein E2 <=> [Lipoyl-carrier protein E2]-N6-octanoyl-L-lysine + Acyl-carrier protein (R12427, EC 2.3.1.181). Catalysed by lipoyl(octanoyl) transferase: ADP71_01760.
2. [Lipoyl-carrier protein E2]-N6-octanoyl-L-lysine => Enzyme N6-(dihydrolipoyl)lysine. [Lipoyl-carrier protein E2]-N6-octanoyl-L-lysine + [Fe-S] cluster scaffold protein carrying a [4Fe-4S]2+ cluster + 2 S-Adenosyl-L-methionine + 2 Reduced [2Fe-2S] ferredoxin + 8 H+ <=> Enzyme N6-(dihydrolipoyl)lysine + [Fe-S] cluster scaffold protein + 2 Hydrogen sulfide + 4 Fe2+ + 2 L-Methionine + 2 5'-Deoxyadenosine + 2 Oxidized [2Fe-2S] ferredoxin (R12423, EC 2.8.1.8). Catalysed by lipoyl synthase: ADP71_01750.
3. From the substrate of step 1: Octanoyl-[acp] => [Glycine cleavage system H]-N6-octanoyl-L-lysine. Octanoyl-[acp] + Glycine cleavage system H <=> [Glycine cleavage system H]-N6-octanoyl-L-lysine + Acyl-carrier protein (R12428, EC 2.3.1.181). Catalysed by lipoyl(octanoyl) transferase: ADP71_01760.
4. [Glycine cleavage system H]-N6-octanoyl-L-lysine => Dihydrolipoylprotein. [Glycine cleavage system H]-N6-octanoyl-L-lysine + [Fe-S] cluster scaffold protein carrying a [4Fe-4S]2+ cluster + 2 S-Adenosyl-L-methionine + 2 Reduced [2Fe-2S] ferredoxin + 8 H+ <=> Dihydrolipoylprotein + [Fe-S] cluster scaffold protein + 2 Hydrogen sulfide + 4 Fe2+ + 2 L-Methionine + 2 5'-Deoxyadenosine + 2 Oxidized [2Fe-2S] ferredoxin (R12424, EC 2.8.1.8). Catalysed by lipoyl synthase: ADP71_01750.

## Reaction sequence 3
1. Glycine + Lipoylprotein <=> [Protein]-S8-aminomethyldihydrolipoyllysine + CO2 (R03425, EC 1.4.4.2). Catalysed by glycine cleavage system P protein (glycine dehydrogenase): ADP71_32250.
2. [Protein]-S8-aminomethyldihydrolipoyllysine + Tetrahydrofolate <=> Dihydrolipoylprotein + 5,10-Methylenetetrahydrofolate + Ammonia (R04125, EC 2.1.2.10). Catalysed by glycine cleavage system T protein (aminomethyltransferase): ADP71_32180.
3. Dihydrolipoylprotein <=> Lipoylprotein. Dihydrolipoylprotein + NAD+ <=> Lipoylprotein + NADH + H+ (R03815, EC 1.8.1.4). Catalysed by dihydrolipoyl dehydrogenase: ADP71_19400, ADP71_26130, ADP71_26560.
4. From the substrate of step 2: Glycine + Tetrahydrofolate => Ammonia + 5,10-Methylenetetrahydrofolate. Glycine + Tetrahydrofolate + NAD+ <=> 5,10-Methylenetetrahydrofolate + Ammonia + CO2 + NADH + H+ (R01221, EC 1.4.1.27). Catalysed by glycine cleavage system P protein (glycine dehydrogenase): ADP71_32250; dihydrolipoyl dehydrogenase: ADP71_19400, ADP71_26130, ADP71_26560; glycine cleavage system T protein (aminomethyltransferase): ADP71_32180; glycine cleavage system H protein: ADP71_32190.

## Further reactions
- 2-Oxoglutarate + Thiamin diphosphate => 3-Carboxy-1-hydroxypropyl-ThPP. 2-Oxoglutarate + Thiamin diphosphate <=> 3-Carboxy-1-hydroxypropyl-ThPP + CO2 (R00621, EC 1.2.4.2). Catalysed by 2-oxoglutarate dehydrogenase E1 component: ADP71_26180.
- 3-Carboxy-1-hydroxypropyl-ThPP + Enzyme N6-(lipoyl)lysine <=> [Dihydrolipoyllysine-residue succinyltransferase] S-succinyldihydrolipoyllysine + Thiamin diphosphate (R03316, EC 1.2.4.2). Catalysed by 2-oxoglutarate dehydrogenase E1 component: ADP71_26180.
- [Dihydrolipoyllysine-residue succinyltransferase] S-glutaryldihydrolipoyllysine => Enzyme N6-(dihydrolipoyl)lysine + Glutaryl-CoA. Glutaryl-CoA + Enzyme N6-(dihydrolipoyl)lysine <=> CoA + [Dihydrolipoyllysine-residue succinyltransferase] S-glutaryldihydrolipoyllysine (R02571, EC 2.3.1.61). Catalysed by 2-oxoglutarate dehydrogenase E2 component (dihydrolipoamide succinyltransferase): ADP71_26160.
- [Dihydrolipoyllysine-residue succinyltransferase] S-succinyldihydrolipoyllysine => Succinyl-CoA + Enzyme N6-(dihydrolipoyl)lysine. Succinyl-CoA + Enzyme N6-(dihydrolipoyl)lysine <=> CoA + [Dihydrolipoyllysine-residue succinyltransferase] S-succinyldihydrolipoyllysine (R02570, EC 2.3.1.61). Catalysed by 2-oxoglutarate dehydrogenase E2 component (dihydrolipoamide succinyltransferase): ADP71_26160.

This pathway is Lipoic acid metabolism - Vitreoscilla sp. C1.
KEGG pathway vit00785
Class: Metabolism > Metabolism of cofactors and vitamins

## Modules complete in this genome
- Glycine cleavage system (M00621)
- Pyruvate oxidation, pyruvate => acetyl-CoA (M00307)
- Lipoic acid biosynthesis, plants and bacteria, octanoyl-ACP => dihydrolipoyl-E2/H (M00881)
